Metabolic network rhea_METHJ of Methanospirillum hungatei JF-1 (strain ATCC 27890 / DSM 864 / NBRC 100397 / JF-1): one group of reactions.

- H(+) (translocated) <=> H(+) [generic compartment 1]

Group: reactions without an EC number
